Pathway: beta-Alanine metabolism - Geomonas subterranea
KEGG pathway gsub00410
Organism: Geomonas subterranea (Prokaryotes > Bacteria > Thermodesulfobacteriota > Geomonas)
Projected from a reference pathway through KEGG orthologs, so not all of it need apply to this organism.
Class: Metabolism > Metabolism of other amino acids

Reactions:
  Propanoyl-CoA <=> Propenoyl-CoA. Electron-transferring flavoprotein + Propanoyl-CoA <=> Reduced electron-transferring flavoprotein + Propenoyl-CoA (R04432, EC 1.3.8.1). Catalysed by butyryl-CoA dehydrogenase: KP001_01545, KP001_01565.
  beta-Alanine <=> 3-Oxopropanoate. beta-Alanine + 2-Oxoglutarate <=> 3-Oxopropanoate + L-Glutamate (R00908, EC 2.6.1.19). Catalysed by 4-aminobutyrate aminotransferase: KP001_10490; 4-aminobutyrate aminotransferase / (S)-3-amino-2-methylpropionate transaminase / 5-aminovalerate transaminase: gabT (KP001_06100), gabT (KP001_14895).
  beta-Alanine => Pantothenate. ATP + (R)-Pantoate + beta-Alanine <=> AMP + Diphosphate + Pantothenate (R02473, EC 6.3.2.1). Catalysed by pantoate--beta-alanine ligase: panC (KP001_09970).
  L-Aspartate => beta-Alanine. L-Aspartate <=> beta-Alanine + CO2 (R00489, EC 4.1.1.11). Catalysed by aspartate 1-decarboxylase: KP001_09965.
